Pathway: alpha-Linolenic acid metabolism - Camellia sinensis (tea plant)
KEGG pathway csin00592
Organism: Camellia sinensis (tea plant) (Eukaryotes > Plants > Eudicots > Tea family)
Derived from the reference map by orthology, which does not show that the pathway is active here.
Class: Metabolism > Lipid metabolism

Jasmonic acid biosynthesis (module M00113, complete in this genome)
Step 1: (9Z,12Z,15Z)-Octadecatrienoic acid => 13(S)-HPOT. (9Z,12Z,15Z)-Octadecatrienoic acid + Oxygen <=> 13(S)-HPOT (R07869, EC 1.13.11.12). Catalysed by lipoxygenase: LOX6 (114258046), 114268608, 114301806, 114306071, 114318004.
Step 2: 13(S)-HPOT => (9Z,15Z)-(13S)-12,13-Epoxyoctadeca-9,11,15-trienoic acid. 13(S)-HPOT <=> (9Z,15Z)-(13S)-12,13-Epoxyoctadeca-9,11,15-trienoic acid + H2O (R07863, EC 4.2.1.92). Catalysed by hydroperoxide dehydratase: 114263066, 114284042, 114284385.
Step 3: (9Z,15Z)-(13S)-12,13-Epoxyoctadeca-9,11,15-trienoic acid <=> (9S,13S,15Z)-12-Oxophyto-10,15-dienoate (R03402, EC 5.3.99.6). Catalysed by allene oxide cyclase: 114285638, 114285648, 114307969.
Step 4: (9S,13S,15Z)-12-Oxophyto-10,15-dienoate => (9S,13S,15Z)-12-Oxo-10,11-dihydrophyto-15-enoate. (9S,13S,15Z)-12-Oxo-10,11-dihydrophyto-15-enoate + NADP+ <=> (9S,13S,15Z)-12-Oxophyto-10,15-dienoate + NADPH + H+ (R03401, EC 1.3.1.42). Catalysed by 12-oxophytodienoic acid reductase: 114262080, 114288129, OPR3 (114299110), 114317389, 114318143, 114318219, 114318220, 114323292.
Step 5: (9S,13S,15Z)-12-Oxo-10,11-dihydrophyto-15-enoate => OPC8-CoA. ATP + (9S,13S,15Z)-12-Oxo-10,11-dihydrophyto-15-enoate + CoA <=> AMP + Diphosphate + OPC8-CoA (R07887, EC 6.2.1.-). Catalysed by OPC-8:0 CoA ligase 1: 114289056, 114294281, 114315234.
Step 6: OPC8-CoA => trans-2-Enoyl-OPC8-CoA. OPC8-CoA + FAD <=> trans-2-Enoyl-OPC8-CoA + FADH2 (R07888, EC 1.3.3.6). Catalysed by acyl-CoA oxidase: 114262883, 114266146, ACX2 (114270827), 114278164, 114278166, 114279706, 114300798, 114318520.
Step 7: trans-2-Enoyl-OPC8-CoA => 3-Oxo-OPC8-CoA. 3-Hydroxy-OPC8-CoA <=> trans-2-Enoyl-OPC8-CoA + H2O (R07889, EC 4.2.1.17). Catalysed by enoyl-CoA hydratase/3-hydroxyacyl-CoA dehydrogenase: AIM1 (114279320), 114292590, MFP2 (114292755). Alternatively: 3-Hydroxy-OPC8-CoA + NAD+ <=> 3-Oxo-OPC8-CoA + NADH + H+ (R07890, EC 1.1.1.211, 1.1.1.35). Catalysed by enoyl-CoA hydratase/3-hydroxyacyl-CoA dehydrogenase: AIM1, 114292590, MFP2.
Step 8: 3-Oxo-OPC8-CoA => OPC6-CoA. OPC6-CoA + Acetyl-CoA <=> CoA + 3-Oxo-OPC8-CoA (R07891, EC 2.3.1.16). Catalysed by acetyl-CoA acyltransferase 1: 114270244, 114273746, 114282075, 114296765, 114311692.
Step 9: OPC6-CoA => trans-2-Enoyl-OPC6-CoA. OPC6-CoA + FAD <=> trans-2-Enoyl-OPC6-CoA + FADH2 (R07892, EC 1.3.3.6). Catalysed by acyl-CoA oxidase: 114262883, 114266146, ACX2, 114278164, 114278166, 114279706, 114300798, 114318520.
Step 10: trans-2-Enoyl-OPC6-CoA => 3-Oxo-OPC6-CoA. 3-Hydroxy-OPC6-CoA <=> trans-2-Enoyl-OPC6-CoA + H2O (R07893, EC 4.2.1.17). Catalysed by enoyl-CoA hydratase/3-hydroxyacyl-CoA dehydrogenase: AIM1, 114292590, MFP2. Alternatively: 3-Hydroxy-OPC6-CoA + NAD+ <=> 3-Oxo-OPC6-CoA + NADH + H+ (R07894, EC 1.1.1.211, 1.1.1.35). Catalysed by enoyl-CoA hydratase/3-hydroxyacyl-CoA dehydrogenase: AIM1, 114292590, MFP2.
Step 11: 3-Oxo-OPC6-CoA => OPC4-CoA. OPC4-CoA + Acetyl-CoA <=> CoA + 3-Oxo-OPC6-CoA (R07895, EC 2.3.1.16). Catalysed by acetyl-CoA acyltransferase 1: 114270244, 114273746, 114282075, 114296765, 114311692.
Step 12: OPC4-CoA => trans-2-Enoyl-OPC4-CoA. OPC4-CoA + FAD <=> trans-2-Enoyl-OPC4-CoA + FADH2 (R07896, EC 1.3.3.6). Catalysed by acyl-CoA oxidase: 114262883, 114266146, ACX2, 114278164, 114278166, 114279706, 114300798, 114318520.
Step 13: trans-2-Enoyl-OPC4-CoA => 3-Oxo-OPC4-CoA. 3-Hydroxy-OPC4-CoA <=> trans-2-Enoyl-OPC4-CoA + H2O (R07897, EC 4.2.1.17). Catalysed by enoyl-CoA hydratase/3-hydroxyacyl-CoA dehydrogenase: AIM1, 114292590, MFP2. Alternatively: 3-Hydroxy-OPC4-CoA + NAD+ <=> 3-Oxo-OPC4-CoA + NADH + H+ (R07898, EC 1.1.1.211, 1.1.1.35). Catalysed by enoyl-CoA hydratase/3-hydroxyacyl-CoA dehydrogenase: AIM1, 114292590, MFP2.
Step 14: 3-Oxo-OPC4-CoA => (+)-7-Isojasmonic acid CoA. (+)-7-Isojasmonic acid CoA + Acetyl-CoA <=> CoA + 3-Oxo-OPC4-CoA (R07899, EC 2.3.1.16). Catalysed by acetyl-CoA acyltransferase 1: 114270244, 114273746, 114282075, 114296765, 114311692.
Step 15: (+)-7-Isojasmonic acid CoA => (+)-7-Isojasmonic acid. Reaction R07902. No gene is listed for this step.

Further reactions
(9Z,12Z,15Z)-Octadecatrienoic acid => 9(S)-HPOT. (9Z,12Z,15Z)-Octadecatrienoic acid + Oxygen <=> 9(S)-HPOT (R07864, EC 1.13.11.12). Catalysed by lipoxygenase: LOX6, 114268608, 114301806, 114306071, 114318004.
9(S)-HPOT => 9,10-EOT. 9(S)-HPOT <=> 9,10-EOT + H2O (R07865, EC 4.2.1.92). Catalysed by hydroperoxide dehydratase: 114263066, 114284042, 114284385.
9(S)-HPOT => 3,6-Nonadienal + 9-Oxononanoic acid. 9(S)-HPOT <=> 9-Oxononanoic acid + 3,6-Nonadienal (R07868). Catalysed by hydroperoxide lyase: HPL1 (114274221).
(9Z,12Z,15Z)-Octadecatrienoic acid => 2(R)-HPOT. (9Z,12Z,15Z)-Octadecatrienoic acid + Oxygen <=> 2(R)-HPOT (R12775, EC 1.13.11.92). Catalysed by fatty acid alpha-dioxygenase: 114318634, 114318645, 114318657.
13(S)-HPOT => 3-Hexenal + 12-Oxo-9(Z)-dodecenoic acid. 13(S)-HPOT <=> 12-Oxo-9(Z)-dodecenoic acid + 3-Hexenal (R07870). Catalysed by hydroperoxide lyase: HPL1.
3-Hexenal => 3-Hexenol. 3-Hexenal + NADH + H+ <=> 3-Hexenol + NAD+ (R10783, EC 1.1.1.1). Catalysed by alcohol dehydrogenase class-P: 114262092, 114265460, 114265462, 114272547, 114289115, 114294197, 114295536, 114303266.
9-Hydroxy-12-oxo-10(E),15(Z)-octadecadienoic acid => 9-Hydroxy-12-oxo-15(Z)-octadecenoic acid. 9-Hydroxy-12-oxo-10(E),15(Z)-octadecadienoic acid + NADPH + H+ <=> 9-Hydroxy-12-oxo-15(Z)-octadecenoic acid + NADP+ (R12141, EC 1.3.1.-). Catalysed by chloroplastic oxoene reductase: 114263186, 114263187, 114265985, 114268329, 114272884.
(-)-Jasmonic acid => Methyl jasmonate. S-Adenosyl-L-methionine + (-)-Jasmonic acid <=> S-Adenosyl-L-homocysteine + Methyl jasmonate (R05759, EC 2.1.1.141). Catalysed by jasmonate O-methyltransferase: JMT (114288630).
Phosphatidylcholine => (9Z,12Z,15Z)-Octadecatrienoic acid. Phosphatidylcholine + H2O <=> 1-Acyl-sn-glycero-3-phosphocholine + (9Z,12Z,15Z)-Octadecatrienoic acid (R07859, EC 3.1.1.4). Catalysed by secretory phospholipase A2: 114259842, 114259844, PLA2-ALPHA (114286381); TAG lipase / steryl ester hydrolase / phospholipase A2 / LPA acyltransferase: 114284109, 114288695.
Phosphatidylcholine => (9Z,12Z,15Z)-Octadecatrienoic acid. Phosphatidylcholine + H2O <=> 2-Acyl-sn-glycero-3-phosphocholine + (9Z,12Z,15Z)-Octadecatrienoic acid (R07860, EC 3.1.1.32). Catalysed by phospholipase A1: 114268993, 114313494, 114322821; phospholipase A1: 114258083, LCAT3 (114258611), 114295158.

Compounds on the reference map, across all species
Phosphatidylcholine; (9S,13S,15Z)-12-Oxophyto-10,15-dienoate; (9Z,15Z)-(13S)-12,13-Epoxyoctadeca-9,11,15-trienoic acid; (9S,13S,15Z)-12-Oxo-10,11-dihydrophyto-15-enoate; 13(S)-HPOT; (9Z,12Z,15Z)-Octadecatrienoic acid; (-)-Jasmonic acid; 3-Hexenol; Methyl jasmonate; Stearidonic acid; Traumatic acid; Traumatin; 3-Hexenal; 12-Oxo-9(Z)-dodecenoic acid; 13(S)-HOT; (+)-7-Isojasmonic acid; (+)-7-Isomethyljasmonate; Etherolenic acid; Colnelenic acid; 9(S)-HPOT; 9-Oxononanoic acid; 3,6-Nonadienal; 9,10-EOT; 10-OPDA; 9(S)-HOT; OPC8-CoA; trans-2-Enoyl-OPC8-CoA; 3-Oxo-OPC8-CoA; OPC6-CoA; trans-2-Enoyl-OPC6-CoA; 3-Oxo-OPC6-CoA; OPC4-CoA; trans-2-Enoyl-OPC4-CoA; 3-Oxo-OPC4-CoA; (+)-7-Isojasmonic acid CoA; 2(R)-HPOT; 2(R)-HOT; Heptadecatrienal; Norlinolenic acid; Volicitin; 17-Hydroxylinolenic acid; (3Z)-Hex-3-en-1-yl acetate; 9-Hydroxy-12-oxo-10(E),15(Z)-octadecadienoic acid; 9-Hydroxy-12-oxo-15(Z)-octadecenoic acid

Modules complete in this genome
Jasmonic acid biosynthesis (M00113)
